1-deoxy-D-xylulose 5-phosphate biosynthesis in Glaciihabitans tibetensis

Class: Metabolic intermediate biosynthesis. Proteins placed by automatic annotation (unreviewed entries).

Sub-pathway: 1-deoxy-D-xylulose 5-phosphate from D-glyceraldehyde 3-phosphate and pyruvate
Step 1 of 1: 1-deoxy-D-xylulose-5-phosphate synthase (EC 2.2.1.7). Genes: dxs (B0I08_101459, A0A2T0VJG3)
  D-glyceraldehyde 3-phosphate + pyruvate + H(+) = 1-deoxy-D-xylulose 5-phosphate + CO2 [RHEA:12605]
